Carnitine biosynthesis in Fusarium mundagurra

Class: Amine and polyamine biosynthesis. Proteins placed by automatic annotation (unreviewed entries).

Other members. Genes: FMUND_5763 (A0A8H5YU68)
